# Terpenoid backbone biosynthesis - Sinorhizobium americanum
KEGG pathway same00900
Organism: Sinorhizobium americanum (Prokaryotes > Bacteria > Alphaproteobacteria > Sinorhizobium)
Projected from a reference pathway through KEGG orthologs, so not all of it need apply to this organism.
Class: Metabolism > Metabolism of terpenoids and polyketides

Terpenoids, also known as isoprenoids, are a large class of natural products consisting of isoprene (C5) units. There are two biosynthetic pathways, the mevalonate pathway and the non-mevalonate pathway or the MEP/DOXP pathway, for the terpenoid building blocks: isopentenyl diphosphate (IPP) and dimethylallyl diphosphate (DMAPP). The action of prenyltransferases then generates higher-order building blocks: geranyl diphosphate (GPP), farsenyl diphosphate (FPP), and geranylgeranyl diphosphate (GGPP), which are the precursors of monoterpenoids (C10), sesquiterpenoids (C15), and diterpenoids (C20), respectively. Condensation of these building blocks gives rise to the precursors of sterols (C30) and carotenoids (C40). The MEP/DOXP pathway is absent in higher animals and fungi, but in green plants the MEP/DOXP and mevalonate pathways co-exist in separate cellular compartments. The MEP/DOXP pathway, operating in the plastids, is responsible for the formation of essential oil monoterpenes and linalyl acetate, some sesquiterpenes, diterpenes, and carotenoids and phytol. The mevalonate pathway, operating in the cytosol, gives rise to triterpenes, sterols, and most sesquiterpenes.

## C5 isoprenoid biosynthesis, non-mevalonate pathway (module M00096, partly present)
1. D-Glyceraldehyde 3-phosphate + Pyruvate <=> 1-Deoxy-D-xylulose 5-phosphate. Pyruvate + D-Glyceraldehyde 3-phosphate <=> 1-Deoxy-D-xylulose 5-phosphate + CO2 (R05636, EC 2.2.1.7). Catalysed by 1-deoxy-D-xylulose-5-phosphate synthase: dxs (SAMCFNEI73_Ch0928).
2. 1-Deoxy-D-xylulose 5-phosphate => 2-C-Methyl-D-erythritol 4-phosphate. 2-C-Methyl-D-erythritol 4-phosphate + NADP+ <=> 1-Deoxy-D-xylulose 5-phosphate + NADPH + H+ (R05688, EC 1.1.1.267). Catalysed by 1-deoxy-D-xylulose-5-phosphate reductoisomerase: dxr (SAMCFNEI73_Ch3433).
3. 2-C-Methyl-D-erythritol 4-phosphate => 4-(Cytidine 5'-diphospho)-2-C-methyl-D-erythritol. 2-C-Methyl-D-erythritol 4-phosphate + CTP <=> 4-(Cytidine 5'-diphospho)-2-C-methyl-D-erythritol + Diphosphate (R05633, EC 2.7.7.60). Catalysed by 2-C-methyl-D-erythritol 4-phosphate cytidylyltransferase / 2-C-methyl-D-erythritol 2,4-cyclodiphosphate synthase: ispD (SAMCFNEI73_Ch1586).
4. 4-(Cytidine 5'-diphospho)-2-C-methyl-D-erythritol => 2-Phospho-4-(cytidine 5'-diphospho)-2-C-methyl-D-erythritol. 4-(Cytidine 5'-diphospho)-2-C-methyl-D-erythritol + ATP <=> 2-Phospho-4-(cytidine 5'-diphospho)-2-C-methyl-D-erythritol + ADP (R05634, EC 2.7.1.148). Catalysed by 4-diphosphocytidyl-2-C-methyl-D-erythritol kinase: ispE (SAMCFNEI73_Ch0880).
5. 2-Phospho-4-(cytidine 5'-diphospho)-2-C-methyl-D-erythritol => 2-C-Methyl-D-erythritol 2,4-cyclodiphosphate. 2-Phospho-4-(cytidine 5'-diphospho)-2-C-methyl-D-erythritol <=> 2-C-Methyl-D-erythritol 2,4-cyclodiphosphate + CMP (R05637, EC 4.6.1.12). Catalysed by 2-C-methyl-D-erythritol 4-phosphate cytidylyltransferase / 2-C-methyl-D-erythritol 2,4-cyclodiphosphate synthase: ispD.
6. 2-C-Methyl-D-erythritol 2,4-cyclodiphosphate => 1-Hydroxy-2-methyl-2-butenyl 4-diphosphate. 2-C-Methyl-D-erythritol 2,4-cyclodiphosphate + 2 Reduced ferredoxin <=> 1-Hydroxy-2-methyl-2-butenyl 4-diphosphate + H2O + 2 Oxidized ferredoxin (R08689, EC 1.17.7.1). Catalysed by (E)-4-hydroxy-3-methylbut-2-enyl-diphosphate synthase: ispG (SAMCFNEI73_Ch3653). Alternatively: 1-Hydroxy-2-methyl-2-butenyl 4-diphosphate + H2O + Oxidized flavodoxin <=> 2-C-Methyl-D-erythritol 2,4-cyclodiphosphate + Reduced flavodoxin (R10859, EC 1.17.7.3). Catalysed by (E)-4-hydroxy-3-methylbut-2-enyl-diphosphate synthase: ispG.
7. 1-Hydroxy-2-methyl-2-butenyl 4-diphosphate => Isopentenyl diphosphate. 1-Hydroxy-2-methyl-2-butenyl 4-diphosphate + 2 Reduced ferredoxin + 2 H+ <=> Isopentenyl diphosphate + 2 Oxidized ferredoxin + H2O (R05884, EC 1.17.7.4). Catalysed by 4-hydroxy-3-methylbut-2-en-1-yl diphosphate reductase: ispH (SAMCFNEI73_Ch0965).
8. Isopentenyl diphosphate <=> Dimethylallyl diphosphate. Reaction R01123. No gene is listed for this step.

## C10-C20 isoprenoid biosynthesis, bacteria (module M00364, partly present)
1. Dimethylallyl diphosphate + Isopentenyl diphosphate => Geranyl diphosphate. Dimethylallyl diphosphate + Isopentenyl diphosphate <=> Diphosphate + Geranyl diphosphate (R01658, EC 2.5.1.1). Catalysed by farnesyl diphosphate synthase: ispA (SAMCFNEI73_Ch3651), ispA (SAMCFNEI73_pB0336).
2. Geranyl diphosphate + Isopentenyl diphosphate => trans,trans-Farnesyl diphosphate. Geranyl diphosphate + Isopentenyl diphosphate <=> Diphosphate + trans,trans-Farnesyl diphosphate (R02003, EC 2.5.1.10). Catalysed by farnesyl diphosphate synthase: ispA.
3. trans,trans-Farnesyl diphosphate + Isopentenyl diphosphate => Geranylgeranyl diphosphate. Reaction R02061. No gene is listed for this step.

## Further reactions
* Acetyl-CoA <=> Acetoacetyl-CoA. 2 Acetyl-CoA <=> CoA + Acetoacetyl-CoA (R00238, EC 2.3.1.9). Catalysed by acetyl-CoA C-acetyltransferase: fadA (SAMCFNEI73_Ch0526), vraB (SAMCFNEI73_Ch0934), atoB (SAMCFNEI73_Ch3366), phbA (SAMCFNEI73_Ch3646).
* 1-Hydroxy-2-methyl-2-butenyl 4-diphosphate => Dimethylallyl diphosphate. Dimethylallyl diphosphate + 2 Oxidized ferredoxin + H2O <=> 1-Hydroxy-2-methyl-2-butenyl 4-diphosphate + 2 Reduced ferredoxin + 2 H+ (R08210, EC 1.17.7.4). Catalysed by 4-hydroxy-3-methylbut-2-en-1-yl diphosphate reductase: ispH.
* trans,trans-Farnesyl diphosphate => di-trans,poly-cis-Undecaprenyl diphosphate. trans,trans-Farnesyl diphosphate + 8 Isopentenyl diphosphate <=> di-trans,poly-cis-Undecaprenyl diphosphate + 8 Diphosphate (R06447, EC 2.5.1.31). Catalysed by undecaprenyl diphosphate synthase: uppS (SAMCFNEI73_Ch1630).
* trans,trans-Farnesyl diphosphate => all-trans-Octaprenyl diphosphate. trans,trans-Farnesyl diphosphate + 5 Isopentenyl diphosphate <=> all-trans-Octaprenyl diphosphate + 5 Diphosphate (R09248, EC 2.5.1.90). Catalysed by octaprenyl-diphosphate synthase: ispB (SAMCFNEI73_Ch0883).
